Organism: Dioscorea dumetorum
Source: MapMan bin assignment (PLAZA 5.0)

Monomeric carboxylase (1):
DDU550G0725

Polymeric carboxylase complex (13):
DDU043G0020, DDU125G0015, DDU125G0018, DDU256G0595, DDU274G0275, DDU506G0284, DDU524G0283, DDU581G0006, DDU581G0014, DDU616G0021, DDU643G0139, DDU689G0088, DDU743G0004

MapMan bin: Lipid metabolism > fatty acid biosynthesis > acetyl-CoA carboxylation
Identifier: 5.1.3
Parent bin: Lipid metabolism > fatty acid biosynthesis
Child terms with annotated genes: Lipid metabolism > fatty acid biosynthesis > acetyl-CoA carboxylation > monomeric acetyl-CoA carboxylase (1); Lipid metabolism > fatty acid biosynthesis > acetyl-CoA carboxylation > polymeric acetyl-CoA carboxylase complex (13)
